Organism: Neomicrococcus aestuarii B18, genome GCF_001887245.1 (Actinomycetota); 10 of 15 orthologous groups of one pathway present.

- AccC, Biotin carboxylase (COG0439; EC 6.3.4.14): BHE16_RS06575 (WP_084637134.1, 506 aa)
- FabD, Malonyl CoA-acyl carrier protein transacylase (COG0331; EC 2.3.1.39): BHE16_RS01870 (WP_071895109.1, 314 aa)
- FabH, 3-oxoacyl-[acyl-carrier-protein] synthase III (COG0332; EC 2.3.1.41;EC 2.3.1.180): BHE16_RS01740 (WP_071893428.1, 341 aa), BHE16_RS01865 (WP_071893450.1, 351 aa)
- FabG, 3-oxoacyl-[acyl-carrier-protein] reductase (COG1028; EC 1.1.1.100): BHE16_RS00955 (WP_071893300.1, 258 aa), BHE16_RS02955 (WP_071893628.1, 452 aa), BHE16_RS02990 (WP_071893632.1, 524 aa), BHE16_RS03055 (WP_071893645.1, 251 aa), BHE16_RS03060 (WP_084637297.1, 241 aa), BHE16_RS03480 (WP_071893713.1, 206 aa), BHE16_RS03505 (WP_232318070.1, 226 aa), BHE16_RS04760 (WP_071893913.1, 278 aa), BHE16_RS06110 (WP_071894134.1, 298 aa), BHE16_RS07160 (WP_071894295.1, 301 aa), BHE16_RS08485 (WP_071894500.1, 253 aa), BHE16_RS09155 (WP_071894599.1, 260 aa), BHE16_RS09260 (WP_071894613.1, 290 aa), BHE16_RS10085 (WP_071894741.1, 308 aa)
- FabB, 3-oxoacyl-[acyl-carrier-protein] synthase (COG0304; EC 2.3.1.41): BHE16_RS01855 (WP_071893448.1, 415 aa)
- PaaJ, Acetyl-CoA acetyltransferase (COG0183; EC 2.3.1.9): BHE16_RS02960 (WP_071895132.1, 438 aa), BHE16_RS09840 (WP_071895347.1, 378 aa), BHE16_RS10015 (WP_071894729.1, 403 aa), BHE16_RS11470 (WP_071894956.1, 410 aa)
- FadB, 3-hydroxyacyl-CoA dehydrogenase (COG1250; EC 1.1.1.35): BHE16_RS00735 (WP_071893265.1, 710 aa), BHE16_RS05960 (WP_071894114.1, 282 aa)
- CaiD, Enoyl-CoA hydratase/carnithine racemase (COG1024; EC 4.2.1.17;EC 4.2.1.149): BHE16_RS00735 (WP_071893265.1, 710 aa), BHE16_RS08050 (WP_071894431.1, 269 aa), BHE16_RS10010 (WP_071894728.1, 357 aa)
- CaiA, Acyl-CoA dehydrogenase (COG1960; EC 1.3.99.-): BHE16_RS02920 (WP_071893625.1, 394 aa), BHE16_RS02970 (WP_071893630.1, 698 aa), BHE16_RS04275 (WP_071893839.1, 387 aa), BHE16_RS05475 (WP_071894035.1, 409 aa), BHE16_RS06885 (WP_071894249.1, 419 aa), BHE16_RS06935 (WP_071894257.1, 417 aa), BHE16_RS07225 (WP_071894308.1, 405 aa), BHE16_RS08495 (WP_071895304.1, 400 aa), BHE16_RS08620 (WP_198154225.1, 350 aa), BHE16_RS10095 (WP_071894743.1, 391 aa), BHE16_RS10195 (WP_071894760.1, 435 aa)
- AcpP, Acyl carrier protein (COG0236): BHE16_RS01860 (WP_071893449.1, 82 aa)
Not found in this genome: AccA (COG0825), AccB (COG0511), AccD (COG0777), FabA (COG0764), FabI (COG0623)

Pathway or system: Fatty acids biosynthesis.
